Pyridoxal 5'-phosphate salvage in Reinekea marinisedimentorum

Class: Cofactor metabolism. Proteins placed by automatic annotation (unreviewed entries).

Sub-pathway: pyridoxal 5'-phosphate from pyridoxine 5'-phosphate
Step 1 of 1: pyridoxal 5'-phosphate synthase (EC 1.4.3.5). Genes: pdxH (BCF53_101248, A0A4R3ICK6)
  pyridoxine 5'-phosphate + O2 = pyridoxal 5'-phosphate + H2O2 [RHEA:15149]
  pyridoxamine 5'-phosphate + O2 + H2O = pyridoxal 5'-phosphate + H2O2 + NH4(+) [RHEA:15817]
